Organism: Methanolacinia petrolearia DSM 11571, genome GCF_000147875.1 (Euryarchaeota); 8 of 8 orthologous groups of one pathway present.

- NtpA, Archaeal/vacuolar-type H+-ATPase catalytic subunit A/Vma1 (COG1155; EC 7.1.2.2): MPET_RS01175 (WP_013328188.1, 582 aa)
  ATP + H2O + 4 H(+)(in) = ADP + phosphate + 5 H(+)(out)
- NtpB, Archaeal/vacuolar-type H+-ATPase subunit B/Vma2 (COG1156; EC 7.1.2.2): MPET_RS01180 (WP_013328189.1, 459 aa)
  ATP + H2O + 4 H(+)(in) = ADP + phosphate + 5 H(+)(out)
- NtpI, Archaeal/vacuolar-type H+-ATPase subunit I/STV1 (COG1269; EC 7.1.2.2): MPET_RS01150 (WP_013328183.1, 657 aa)
  ATP + H2O + 4 H(+)(in) = ADP + phosphate + 5 H(+)(out)
- NtpE, Archaeal/vacuolar-type H+-ATPase subunit E/Vma4 (COG1390; EC 7.1.2.2): MPET_RS01160 (WP_013328185.1, 192 aa)
  ATP + H2O + 4 H(+)(in) = ADP + phosphate + 5 H(+)(out)
- NtpD, Archaeal/vacuolar-type H+-ATPase subunit D/Vma8 (COG1394; EC 7.1.2.2): MPET_RS01185 (WP_013328190.1, 210 aa)
  ATP + H2O + 4 H(+)(in) = ADP + phosphate + 5 H(+)(out)
- NtpF, Archaeal/vacuolar-type H+-ATPase subunit F/Vma7 (COG1436; EC 7.1.2.2): MPET_RS01170 (WP_013328187.1, 100 aa)
  ATP + H2O + 4 H(+)(in) = ADP + phosphate + 5 H(+)(out)
- NtpC, Archaeal/vacuolar-type H+-ATPase subunit C/Vma6 (COG1527; EC 7.1.2.2): MPET_RS01165 (WP_013328186.1, 352 aa)
  ATP + H2O + 4 H(+)(in) = ADP + phosphate + 5 H(+)(out)
- NtpH, Archaeal/vacuolar-type H+-ATPase subunit H (COG2811; EC 7.1.2.2): MPET_RS01145 (WP_013328182.1, 107 aa)
  ATP + H2O + 4 H(+)(in) = ADP + phosphate + 5 H(+)(out)

Pathway or system: A/V-type ATP synthase.
